Organism: Oryza nivara
Source: OnivaraCyc enzyme list, placed on PMN pathways by enzyme name (computationally predicted pathway/genome database)

Reactions in order:
1. (2E,6E)-farnesyl diphosphate + 3-methylbut-3-en-1-yl diphosphate => geranylgeranyl diphosphate + diphosphate (EC 2.5.1.29)
   enzyme: geranylgeranyl diphosphate synthase, encoded by ONIVA01G31860, ONIVA05G25580, ONIVA05G08720, ONIVA11G16960, ONIVA07G18410

Genes (5): ONIVA01G31860, ONIVA05G25580, ONIVA05G08720, ONIVA11G16960, ONIVA07G18410

This is the pathway geranylgeranyl diphosphate biosynthesis

Identifier: PWY-5120
Synonyms: GGPP biosynthesis
Pathway class: Geranylgeranyl Diphosphate Biosynthesis
Part of: superpathway of phylloquinol biosynthesis; superpathway of geranylgeranyldiphosphate biosynthesis I (via mevalonate); superpathway of geranylgeranyl diphosphate biosynthesis II (via MEP)
Linked pathways: (2E,6E)-farnesyl diphosphate -> trans, trans-farnesyl diphosphate biosynthesis
Evidence in the reference record: computational

Summary (from the reference record of this pathway):
General Information: Geranylgeranyl pyrophosphate (GGPP) is a crucial compound involved in the biosynthesis of a variety of terpenoids including chlorophylls, carotenoids, tocopherols, plastoquinones, and the plant hormones gibberellin and abscisic acid [PMID 12427975]. Moreover, GGPP is also used in posttranslational modifications of proteins (geranylgeranylation) which is important for membrane adhesion as well as the function of some proteins [PMID 11500541, 16183844]. In plants, GGPP is synthesized in two compartments at least: the cytosol and plastids. In both these compartments the formation of GGPP from isopentenyl pyrophosphate (IPP) and dimethylallyl pyrophosphate (DMAPP) is achieved through the same sequence of reactions, but the origin of the IPP and DMAPP differs. In the plastid, these compounds come from the methylerythritol phosphate pathway I whereas in the cytosol, they come from the mevalonate pathway I. The metabolic fate of GGPP also differs in the two compartments. Cytosolic GGPP is primarily used for protein geranylgeranylation whereas plastidic GGPP is used as an input into many important metabolic pathways [PMID 12427975].
